MapMan bin: Cell wall organisation > hemicellulose > xyloglucan > modification and degradation > xyloglucan O-acetyltransferase (AXY4)
Species: Arabidopsis thaliana
Database: MapMan bin assignment (MapMan store resource 532)
Identifier: 21.2.1.2.2
Parent bin: Cell wall organisation > hemicellulose > xyloglucan > modification and degradation

Genes assigned to this bin (1):
- TBL27 (TRICHOME BIREFRINGENCE-LIKE 27)
